Pathway: Fatty acid biosynthesis - Sulfurovum lithotrophicum
KEGG pathway slh00061
Organism: Sulfurovum lithotrophicum (Prokaryotes > Bacteria > Campylobacterota > Sulfurovum)
The steps and any description are KEGG's general ones. This genome's genes are matched to them by orthology.
Class: Metabolism > Lipid metabolism

Fatty acid biosynthesis, elongation (module M00083, complete in this genome)
1. Acetyl-[acyl-carrier protein] + Malonyl-[acyl-carrier protein] => Acetoacetyl-[acp]. Acetyl-[acyl-carrier protein] + Malonyl-[acyl-carrier protein] <=> Acetoacetyl-[acp] + CO2 + Acyl-carrier protein (R04355, EC 2.3.1.179). Catalysed by 3-oxoacyl-[acyl-carrier-protein] synthase II: YH65_00825.
2. Acetoacetyl-[acp] <=> (3R)-3-Hydroxybutanoyl-[acyl-carrier protein]. (3R)-3-Hydroxybutanoyl-[acyl-carrier protein] + NADP+ <=> Acetoacetyl-[acp] + NADPH + H+ (R04533, EC 1.1.1.100). Catalysed by 3-oxoacyl-[acyl-carrier protein] reductase: YH65_00675.
3. (3R)-3-Hydroxybutanoyl-[acyl-carrier protein] <=> But-2-enoyl-[acyl-carrier protein]. (3R)-3-Hydroxybutanoyl-[acyl-carrier protein] <=> But-2-enoyl-[acyl-carrier protein] + H2O (R04428, EC 4.2.1.59). Catalysed by 3-hydroxyacyl-[acyl-carrier-protein] dehydratase: YH65_04495.
4. But-2-enoyl-[acyl-carrier protein] <=> Butyryl-[acp]. Butyryl-[acp] + NAD+ <=> But-2-enoyl-[acyl-carrier protein] + NADH + H+ (R04429, EC 1.3.1.9). Catalysed by enoyl-[acyl-carrier protein] reductase I: YH65_06085. Alternatively: Butyryl-[acp] + NADP+ <=> But-2-enoyl-[acyl-carrier protein] + NADPH + H+ (R04430, EC 1.3.1.10). Catalysed by enoyl-[acyl-carrier protein] reductase I: YH65_06085.
5. Butyryl-[acp] + Malonyl-[acyl-carrier protein] => 3-Oxohexanoyl-[acp]. Butyryl-[acp] + Malonyl-[acyl-carrier protein] <=> 3-Oxohexanoyl-[acp] + CO2 + Acyl-carrier protein (R04952, EC 2.3.1.179). Catalysed by 3-oxoacyl-[acyl-carrier-protein] synthase II: YH65_00825.
6. 3-Oxohexanoyl-[acp] <=> (3R)-3-Hydroxyhexanoyl-[acyl-carrier protein]. (3R)-3-Hydroxyhexanoyl-[acyl-carrier protein] + NADP+ <=> 3-Oxohexanoyl-[acp] + NADPH + H+ (R04953, EC 1.1.1.100). Catalysed by 3-oxoacyl-[acyl-carrier protein] reductase: YH65_00675.
7. (3R)-3-Hydroxyhexanoyl-[acyl-carrier protein] <=> trans-Hex-2-enoyl-[acp]. (3R)-3-Hydroxyhexanoyl-[acyl-carrier protein] <=> trans-Hex-2-enoyl-[acp] + H2O (R04954, EC 4.2.1.59). Catalysed by 3-hydroxyacyl-[acyl-carrier-protein] dehydratase: YH65_04495.
8. trans-Hex-2-enoyl-[acp] <=> Hexanoyl-[acp]. Hexanoyl-[acp] + NAD+ <=> trans-Hex-2-enoyl-[acp] + NADH + H+ (R04955, EC 1.3.1.9). Catalysed by enoyl-[acyl-carrier protein] reductase I: YH65_06085. Alternatively: Hexanoyl-[acp] + NADP+ <=> trans-Hex-2-enoyl-[acp] + NADPH + H+ (R04956, EC 1.3.1.10). Catalysed by enoyl-[acyl-carrier protein] reductase I: YH65_06085.
9. Hexanoyl-[acp] + Malonyl-[acyl-carrier protein] => 3-Oxooctanoyl-[acp]. Hexanoyl-[acp] + Malonyl-[acyl-carrier protein] <=> 3-Oxooctanoyl-[acp] + CO2 + Acyl-carrier protein (R04957, EC 2.3.1.179). Catalysed by 3-oxoacyl-[acyl-carrier-protein] synthase II: YH65_00825.
10. 3-Oxooctanoyl-[acp] <=> (3R)-3-Hydroxyoctanoyl-[acyl-carrier protein]. (3R)-3-Hydroxyoctanoyl-[acyl-carrier protein] + NADP+ <=> 3-Oxooctanoyl-[acp] + NADPH + H+ (R04536, EC 1.1.1.100). Catalysed by 3-oxoacyl-[acyl-carrier protein] reductase: YH65_00675.
11. (3R)-3-Hydroxyoctanoyl-[acyl-carrier protein] <=> trans-Oct-2-enoyl-[acp]. (3R)-3-Hydroxyoctanoyl-[acyl-carrier protein] <=> trans-Oct-2-enoyl-[acp] + H2O (R04537, EC 4.2.1.59). Catalysed by 3-hydroxyacyl-[acyl-carrier-protein] dehydratase: YH65_04495.
12. trans-Oct-2-enoyl-[acp] <=> Octanoyl-[acp]. Octanoyl-[acp] + NAD+ <=> trans-Oct-2-enoyl-[acp] + NADH + H+ (R04958, EC 1.3.1.9). Catalysed by enoyl-[acyl-carrier protein] reductase I: YH65_06085. Alternatively: Octanoyl-[acp] + NADP+ <=> trans-Oct-2-enoyl-[acp] + NADPH + H+ (R04959, EC 1.3.1.10). Catalysed by enoyl-[acyl-carrier protein] reductase I: YH65_06085.
13. Octanoyl-[acp] + Malonyl-[acyl-carrier protein] => 3-Oxodecanoyl-[acp]. Octanoyl-[acp] + Malonyl-[acyl-carrier protein] <=> 3-Oxodecanoyl-[acp] + CO2 + Acyl-carrier protein (R04960, EC 2.3.1.179). Catalysed by 3-oxoacyl-[acyl-carrier-protein] synthase II: YH65_00825.
14. 3-Oxodecanoyl-[acp] <=> (3R)-3-Hydroxydecanoyl-[acyl-carrier protein]. (3R)-3-Hydroxydecanoyl-[acyl-carrier protein] + NADP+ <=> 3-Oxodecanoyl-[acp] + NADPH (R04534, EC 1.1.1.100). Catalysed by 3-oxoacyl-[acyl-carrier protein] reductase: YH65_00675.
15. (3R)-3-Hydroxydecanoyl-[acyl-carrier protein] <=> trans-Dec-2-enoyl-[acp]. (3R)-3-Hydroxydecanoyl-[acyl-carrier protein] <=> trans-Dec-2-enoyl-[acp] + H2O (R04535, EC 4.2.1.59). Catalysed by 3-hydroxyacyl-[acyl-carrier-protein] dehydratase: YH65_04495.
16. trans-Dec-2-enoyl-[acp] <=> Decanoyl-[acp]. Decanoyl-[acp] + NAD+ <=> trans-Dec-2-enoyl-[acp] + NADH + H+ (R04961, EC 1.3.1.9). Catalysed by enoyl-[acyl-carrier protein] reductase I: YH65_06085. Alternatively: Decanoyl-[acp] + NADP+ <=> trans-Dec-2-enoyl-[acp] + NADPH + H+ (R04962, EC 1.3.1.10). Catalysed by enoyl-[acyl-carrier protein] reductase I: YH65_06085.
17. Decanoyl-[acp] + Malonyl-[acyl-carrier protein] => 3-Oxododecanoyl-[acp]. Decanoyl-[acp] + Malonyl-[acyl-carrier protein] <=> 3-Oxododecanoyl-[acp] + CO2 + Acyl-carrier protein (R04963, EC 2.3.1.179). Catalysed by 3-oxoacyl-[acyl-carrier-protein] synthase II: YH65_00825.
18. 3-Oxododecanoyl-[acp] <=> (3R)-3-Hydroxydodecanoyl-[acyl-carrier protein]. (3R)-3-Hydroxydodecanoyl-[acyl-carrier protein] + NADP+ <=> 3-Oxododecanoyl-[acp] + NADPH + H+ (R04964, EC 1.1.1.100). Catalysed by 3-oxoacyl-[acyl-carrier protein] reductase: YH65_00675.
19. (3R)-3-Hydroxydodecanoyl-[acyl-carrier protein] <=> trans-Dodec-2-enoyl-[acp]. (3R)-3-Hydroxydodecanoyl-[acyl-carrier protein] <=> trans-Dodec-2-enoyl-[acp] + H2O (R04965, EC 4.2.1.59). Catalysed by 3-hydroxyacyl-[acyl-carrier-protein] dehydratase: YH65_04495.
20. trans-Dodec-2-enoyl-[acp] <=> Dodecanoyl-[acyl-carrier protein]. Dodecanoyl-[acyl-carrier protein] + NAD+ <=> trans-Dodec-2-enoyl-[acp] + NADH + H+ (R04724, EC 1.3.1.9). Catalysed by enoyl-[acyl-carrier protein] reductase I: YH65_06085. Alternatively: Dodecanoyl-[acyl-carrier protein] + NADP+ <=> trans-Dodec-2-enoyl-[acp] + NADPH + H+ (R04725, EC 1.3.1.10). Catalysed by enoyl-[acyl-carrier protein] reductase I: YH65_06085.
21. Dodecanoyl-[acyl-carrier protein] + Malonyl-[acyl-carrier protein] => 3-Oxotetradecanoyl-[acp]. Dodecanoyl-[acyl-carrier protein] + Malonyl-[acyl-carrier protein] <=> 3-Oxotetradecanoyl-[acp] + CO2 + Acyl-carrier protein (R04726, EC 2.3.1.179). Catalysed by 3-oxoacyl-[acyl-carrier-protein] synthase II: YH65_00825.
22. 3-Oxotetradecanoyl-[acp] <=> (3R)-3-Hydroxytetradecanoyl-[acyl-carrier protein]. (3R)-3-Hydroxytetradecanoyl-[acyl-carrier protein] + NADP+ <=> 3-Oxotetradecanoyl-[acp] + NADPH + H+ (R04566, EC 1.1.1.100). Catalysed by 3-oxoacyl-[acyl-carrier protein] reductase: YH65_00675.
23. (3R)-3-Hydroxytetradecanoyl-[acyl-carrier protein] <=> trans-Tetradec-2-enoyl-[acp]. (3R)-3-Hydroxytetradecanoyl-[acyl-carrier protein] <=> trans-Tetradec-2-enoyl-[acp] + H2O (R04568, EC 4.2.1.59). Catalysed by 3-hydroxyacyl-[acyl-carrier-protein] dehydratase: YH65_04495.
24. trans-Tetradec-2-enoyl-[acp] <=> Tetradecanoyl-[acp]. Tetradecanoyl-[acp] + NAD+ <=> trans-Tetradec-2-enoyl-[acp] + NADH + H+ (R04966, EC 1.3.1.9). Catalysed by enoyl-[acyl-carrier protein] reductase I: YH65_06085. Alternatively: Tetradecanoyl-[acp] + NADP+ <=> trans-Tetradec-2-enoyl-[acp] + NADPH + H+ (R04967, EC 1.3.1.10). Catalysed by enoyl-[acyl-carrier protein] reductase I: YH65_06085.
25. Tetradecanoyl-[acp] + Malonyl-[acyl-carrier protein] => 3-Oxohexadecanoyl-[acp]. Tetradecanoyl-[acp] + Malonyl-[acyl-carrier protein] <=> 3-Oxohexadecanoyl-[acp] + CO2 + Acyl-carrier protein (R04968, EC 2.3.1.179). Catalysed by 3-oxoacyl-[acyl-carrier-protein] synthase II: YH65_00825.
26. 3-Oxohexadecanoyl-[acp] <=> (3R)-3-Hydroxypalmitoyl-[acyl-carrier protein]. (3R)-3-Hydroxypalmitoyl-[acyl-carrier protein] + NADP+ <=> 3-Oxohexadecanoyl-[acp] + NADPH + H+ (R04543, EC 1.1.1.100). Catalysed by 3-oxoacyl-[acyl-carrier protein] reductase: YH65_00675.
27. (3R)-3-Hydroxypalmitoyl-[acyl-carrier protein] <=> trans-Hexadec-2-enoyl-[acp]. (3R)-3-Hydroxypalmitoyl-[acyl-carrier protein] <=> trans-Hexadec-2-enoyl-[acp] + H2O (R04544, EC 4.2.1.59). Catalysed by 3-hydroxyacyl-[acyl-carrier-protein] dehydratase: YH65_04495.
28. trans-Hexadec-2-enoyl-[acp] <=> Hexadecanoyl-[acp]. Hexadecanoyl-[acp] + NAD+ <=> trans-Hexadec-2-enoyl-[acp] + NADH + H+ (R04969, EC 1.3.1.9). Catalysed by enoyl-[acyl-carrier protein] reductase I: YH65_06085. Alternatively: Hexadecanoyl-[acp] + NADP+ <=> trans-Hexadec-2-enoyl-[acp] + NADPH + H+ (R04970, EC 1.3.1.10). Catalysed by enoyl-[acyl-carrier protein] reductase I: YH65_06085.

Fatty acid biosynthesis, initiation (module M00082, partly present)
1. Acetyl-CoA <=> Malonyl-CoA. ATP + Acetyl-CoA + HCO3- <=> ADP + Orthophosphate + Malonyl-CoA (R00742, EC 6.4.1.2). Catalysed by acetyl-CoA carboxylase carboxyl transferase subunit alpha: YH65_00830; acetyl-CoA carboxylase carboxyl transferase subunit beta: YH65_07410.
2. Malonyl-CoA => Malonyl-[acyl-carrier protein]. Malonyl-CoA + Acyl-carrier protein <=> CoA + Malonyl-[acyl-carrier protein] (R01626, EC 2.3.1.39). Catalysed by [acyl-carrier-protein] S-malonyltransferase: YH65_03300.
3. From the substrate of step 1: Acetyl-CoA => Acetyl-[acyl-carrier protein]. Reaction R01624. No gene is listed for this step.
4. Acetyl-[acyl-carrier protein] + Malonyl-[acyl-carrier protein] => Acetoacetyl-[acp]. Reaction R04355 (YH65_00825), as in step 1 of module M00083.
- Alternative to steps 3-4: Acetyl-CoA + Malonyl-[acyl-carrier protein] => Acetoacetyl-[acp]. Acetyl-CoA + Malonyl-[acyl-carrier protein] <=> Acetoacetyl-[acp] + CoA + CO2 (R10707, EC 2.3.1.180). Catalysed by 3-oxoacyl-[acyl-carrier-protein] synthase III: YH65_01935.

Further reactions
- Hexadecanoic acid => Palmitoyl-CoA. ATP + Hexadecanoic acid + CoA <=> AMP + Palmitoyl-CoA + Diphosphate (R01280, EC 6.2.1.3). Catalysed by long-chain-fatty-acid---CoA ligase: YH65_00395, YH65_05170, YH65_06225.
- Acyl-[acyl-carrier protein] + Malonyl-[acyl-carrier protein] => 3-Oxoacyl-[acyl-carrier protein]. Acyl-[acyl-carrier protein] + Malonyl-[acyl-carrier protein] <=> 3-Oxoacyl-[acyl-carrier protein] + CO2 + Acyl-carrier protein (R02768, EC 2.3.1.179). Catalysed by 3-oxoacyl-[acyl-carrier-protein] synthase II: YH65_00825.
- 3-Oxoacyl-[acyl-carrier protein] <=> (3R)-3-Hydroxyacyl-[acyl-carrier protein]. (3R)-3-Hydroxyacyl-[acyl-carrier protein] + NADP+ <=> 3-Oxoacyl-[acyl-carrier protein] + NADPH + H+ (R02767, EC 1.1.1.100). Catalysed by 3-oxoacyl-[acyl-carrier protein] reductase: YH65_00675.
- (3R)-3-Hydroxyacyl-[acyl-carrier protein] <=> trans-2,3-Dehydroacyl-[acyl-carrier protein]. (3R)-3-Hydroxyacyl-[acyl-carrier protein] <=> trans-2,3-Dehydroacyl-[acyl-carrier protein] + H2O (R10208, EC 4.2.1.59). Catalysed by 3-hydroxyacyl-[acyl-carrier-protein] dehydratase: YH65_04495.
- trans-2,3-Dehydroacyl-[acyl-carrier protein] <=> Acyl-[acyl-carrier protein]. Acyl-[acyl-carrier protein] + NAD+ <=> trans-2,3-Dehydroacyl-[acyl-carrier protein] + NADH + H+ (R01403, EC 1.3.1.9). Catalysed by enoyl-[acyl-carrier protein] reductase I: YH65_06085.
- trans-2,3-Dehydroacyl-[acyl-carrier protein] <=> Acyl-[acyl-carrier protein]. Acyl-[acyl-carrier protein] + NADP+ <=> trans-2,3-Dehydroacyl-[acyl-carrier protein] + NADPH + H+ (R01404, EC 1.3.1.10). Catalysed by enoyl-[acyl-carrier protein] reductase I: YH65_06085.
- Hexadecanoyl-[acp] + Malonyl-[acyl-carrier protein] => 3-Oxostearoyl-[acp]. Hexadecanoyl-[acp] + Malonyl-[acyl-carrier protein] <=> 3-Oxostearoyl-[acp] + Acyl-carrier protein + CO2 (R07762, EC 2.3.1.179). Catalysed by 3-oxoacyl-[acyl-carrier-protein] synthase II: YH65_00825.
- 3-Oxostearoyl-[acp] <=> (3R)-3-Hydroxyoctadecanoyl-[acyl-carrier protein]. 3-Oxostearoyl-[acp] + NADPH + H+ <=> (3R)-3-Hydroxyoctadecanoyl-[acyl-carrier protein] + NADP+ (R07763, EC 1.1.1.100). Catalysed by 3-oxoacyl-[acyl-carrier protein] reductase: YH65_00675.
- (3R)-3-Hydroxyoctadecanoyl-[acyl-carrier protein] <=> (2E)-Octadecenoyl-[acp]. (3R)-3-Hydroxyoctadecanoyl-[acyl-carrier protein] <=> (2E)-Octadecenoyl-[acp] + H2O (R07764, EC 2.3.1.-, 4.2.1.-). Catalysed by 3-hydroxyacyl-[acyl-carrier-protein] dehydratase: YH65_04495.
- (2E)-Octadecenoyl-[acp] <=> Octadecanoyl-[acyl-carrier protein]. (2E)-Octadecenoyl-[acp] + NADH + H+ <=> Octadecanoyl-[acyl-carrier protein] + NAD+ (R07765, EC 1.3.1.9). Catalysed by enoyl-[acyl-carrier protein] reductase I: YH65_06085.
- Long-chain fatty acid => Long-chain acyl-CoA. ATP + Long-chain fatty acid + CoA <=> AMP + Diphosphate + Long-chain acyl-CoA (R00390, EC 6.2.1.3). Catalysed by long-chain-fatty-acid---CoA ligase: YH65_00395, YH65_05170, YH65_06225.

Other genes on the map
- YH65_00820: acyl carrier protein [K02078]
- YH65_06790: phosphopantetheine-binding protein [K02078]

Modules complete in this genome
- beta-Oxidation, acyl-CoA synthesis (M00086)
- Fatty acid biosynthesis, elongation (M00083)
